L-arginine biosynthesis in Physcomitrium patens

Class: Amino-acid biosynthesis. Proteins placed by automatic annotation (unreviewed entries).

Sub-pathway: N(2)-acetyl-L-ornithine from L-glutamate
Step 1 of 4: amino-acid N-acetyltransferase (EC 2.3.1.1). Genes: LOC112287370 (A0A2K1JYL1), LOC112279201 (A0A2K1L031)
  L-glutamate + acetyl-CoA = N-acetyl-L-glutamate + CoA + H(+) [RHEA:24292]
Step 1 of 4: amino-acid N-acetyltransferase (EC 2.3.1.1); glutamate N-acetyltransferase (EC 2.3.1.35). Genes: LOC112287008 (A0A7I4FW11)
  L-glutamate + acetyl-CoA = N-acetyl-L-glutamate + CoA + H(+) [RHEA:24292]
  N(2)-acetyl-L-ornithine + L-glutamate = N-acetyl-L-glutamate + L-ornithine [RHEA:15349]
Step 3 of 4: N-acetyl-gamma-glutamyl-phosphate reductase (EC 1.2.1.38). Genes: LOC112276744 (A0A2K1IHC2), LOC112285375 (A0A2K1K8B6)
  N-acetyl-L-glutamate 5-semialdehyde + phosphate + NADP(+) = N-acetyl-L-glutamyl 5-phosphate + NADPH + H(+) [RHEA:21588]

Not placed at a step:
Member: alanine--glyoxylate transaminase (EC 2.6.1.44). Genes: LOC112273997 (A9TZ98), LOC112293496 (A0A2K1J9U3)
  glyoxylate + L-alanine = glycine + pyruvate [RHEA:24248]
Other members. Genes: Pp3c12_4480 (A0A2K1JPG7), LOC112286250 (A0A2K1LAQ9), LOC112285375 (A0A7I4EE74)
